A KEGG organism pathway
Organism: Ruminiclostridium cellulolyticum (Prokaryotes > Bacteria > Clostridia > Ruminiclostridium)
Genes are placed on KEGG's reference pathway by orthology. The organism may not use every step.

Reactions:
* L-Glutamate => L-Glutamyl 5-phosphate. ATP + L-Glutamate <=> ADP + L-Glutamyl 5-phosphate (R00239, EC 2.7.2.11). Catalysed by glutamate 5-kinase: Ccel_2877.
* L-Glutamyl 5-phosphate => L-Glutamate 5-semialdehyde. L-Glutamate 5-semialdehyde + Orthophosphate + NADP+ <=> L-Glutamyl 5-phosphate + NADPH + H+ (R03313, EC 1.2.1.41). Catalysed by glutamate-5-semialdehyde dehydrogenase: Ccel_2594.

The pathway described above: Carbapenem biosynthesis - Ruminiclostridium cellulolyticum
KEGG pathway cce00332
Class: Metabolism > Biosynthesis of other secondary metabolites
